Organism: Mus musculus (translated from human by orthology)

Regulation collected from pathway and interaction resources:
- Creb1 (Cyclic AMP-responsive element-binding protein 1) activates [this gene product] [SPIKE; PMID 20864035]
- Ar (Androgen receptor) regulates transcription of [this gene product] [HTRIdb; PMID 20610535]

Target: Fcrlb
Identifier: Q5DRQ8
Protein name: Fc receptor-like B